Exchange and demand reactions in Coxiella endosymbiont of Amblyomma americanum
Subsystem of EMBL GEMs Coxiella endosymbiont of Amblyomma americanum, a genome-scale metabolic model of Coxiella endosymbiont of Amblyomma americanum. It holds 64 reactions.

Boundary reactions, extracellular space, both ways: H2O; H+; L-Leucine; Chloride; L-alanine-D-glutamate-meso-2,6-diaminoheptanedioate-D-alanine; Acetaldehyde; Acetate; Cis-Aconitate; Phosphate; Adenosine; Ammonium; D-Alanine; L-Serine; L-Arginine; Cys-Gly; N-Acetyl-D-glucosamine(anhydrous)N-Acetylmuramic acid; Fe3+; L-Lysine; Ornithine; L-Aspartate; Potassium; Beta-Alanine; Benzoate; Calcium; Magnesium; Mn2+; Co2+; Zinc; CO2; Coenzyme A; Cu2+; O2; Phosphoethanolamine KDO(2)-lipid (A); Ethanolamine; D-Fructose 6-phosphate; Fe2+; Folate; Sn-Glycero-3-phosphoethanolamine; Glycerol 3-phosphate; Glycolate; Glycerol; Guanosine; Hydrogen sulfide; L-Histidine; Hypoxanthine; Myo-Inositol; KDO(2)-lipid IV(A); Nitrate; (R)-Pantothenate; L-Prolinylglycine; O-Phospho-L-serine; Putrescine; Sulfate; L-Tryptophan; L-Valine; Urea; Sulfur; Thymine; L-Threonine O-3-phosphate; Uracil; Xanthosine.

Boundary reactions, cytosol, leaves the system: 4-Hydroxy-benzyl alcohol; 5'-deoxyribose; Lipoate (protein bound).